Pathway: Sulfur relay system - Streptomyces aurantiacus
KEGG pathway sgm04122
Organism: Streptomyces aurantiacus (Prokaryotes > Bacteria > Actinomycetota > Streptomyces)
Projected from a reference pathway through KEGG orthologs, so not all of it need apply to this organism.
Class: Genetic Information Processing > Folding, sorting and degradation

Ubiquitin and ubiquitin-like proteins (Ubls) are signalling messengers that control many cellular functions, such as cell proliferation, apoptosis, and DNA repair. It is suggested that Ub-protein modification evolved from prokaryotic sulfurtransfer systems. Molybdenum cofactor (Moco) and thiamin are sulfur-containing cofactors whose biosynthesis includes a key sulfur transfer step that uses unique sulfur carrier proteins, MoaD and ThiS. Ubiquitin, MoaD, and ThiS are all structurally related proteins whose C-termini are activated through adenylation by homologous E1-like enzymes. s2T biosynthesis may share similar chemistry with Moco and thiamin synthesis. In Saccharomyces cerevisiae, Urm1 and Uba4 function as part of a ubl protein conjugation system, though they have sequence homology to bacterial sulfur-transfer enzymes and the ability to function in sulfur transfer.

[Interactions and regulation (reference wiring, genes placed by orthology)]
- GCM10017557_23980 [iscS]/GCM10017557_60460 [iscS] activates GCM10017557_20340 [TST]/GCM10017557_38890 [TST].
- GCM10017557_37690 [moaD]/GCM10017557_38920 [moaD]/GCM10017557_51670 [moaD] binds GCM10017557_27230 [moeZR].
- GCM10017557_37690 [moaD]/GCM10017557_38920 [moaD]/GCM10017557_51670 [moaD] activates GCM10017557_26990 [MOCS2B].
- GCM10017557_23980 [iscS]/GCM10017557_60460 [iscS] activates GCM10017557_27230 [moeZR].

[Genes]
- GCM10017557_23980: cysteine desulfurase [K04487; EC 2.8.1.7]
- GCM10017557_60460: aminotransferase [K04487; EC 2.8.1.7]
- GCM10017557_20340: sulfurtransferase [K01011; EC 2.8.1.1, 2.8.1.2]
- GCM10017557_38890: sulfurtransferase [K01011; EC 2.8.1.1, 2.8.1.2]
- mnmA (GCM10017557_23960): tRNA-specific 2-thiouridylase MnmA [K00566; EC 2.8.1.13]
- GCM10017557_26990: molybdopterin biosynthesis protein MoeE [K03635; EC 2.8.1.12]
- moaA (GCM10017557_64390): GTP 3',8-cyclase [K03639; EC 4.1.99.22]
- GCM10017557_37690: molybdopterin synthase sulfur carrier subunit [K03636]
- GCM10017557_38920: thiamine biosynthesis protein ThiS [K03636]
- GCM10017557_51670: molybdopterin synthase sulfur carrier subunit [K03636]
- GCM10017557_27230: adenylyltransferase/sulfurtransferase MoeZ [K21147; EC 2.7.7.80, 2.7.7.-, 2.8.1.11, 2.8.1.-]
- moaC (GCM10017557_33040): cyclic pyranopterin monophosphate synthase accessory protein [K03637; EC 4.6.1.17]
- GCM10017557_60880: thiamine biosynthesis protein ThiS [K03154]
- GCM10017557_51680: cysteine synthase [K21148; EC 2.5.1.113]
- GCM10017557_72480: hypothetical protein [K21148; EC 2.5.1.113]
- GCM10017557_51660: hypothetical protein [K21140; EC 3.13.1.6]
